EMBL GEMs Urinacoccus massiliensis FC2: Methionine Metabolism
Organism: Urinacoccus massiliensis FC2
13 reactions and 9 genes.
The model file names no subsystems; reactions are grouped by the subsystem or pathway that their identifiers have in BiGG, VMH, KEGG or MetaCyc, so a group may be only a fragment of its pathway.

- Acetyl-CoA + L-Homoserine <-> CoA + O Acetyl L homoserine in the cytosol. Homoserine O trans acetylase (EC 2.3.1.31), encoded by WP_072469924.1.
- Hydrogen sulfide + O Acetyl L homoserine -> Acetate + H+ + L-Homocysteine in the cytosol. O acetylhomoserine  thiol  lyase (EC 2.5.1.49), encoded by WP_072469925.1.
- S-Adenosyl-L-methionine + L-Homocysteine -> S-Adenosyl-L-homocysteine + H+ + L-Methionine in the cytosol. Homocysteine S-methyltransferase (EC 2.1.1.10), encoded by WP_083553310.1.
- S-Adenosyl-L-methionine + Cytosine <-> S-Adenosyl-L-homocysteine + H+ + 5-Methylcytosine in the cytosol. Cytosine 5 methyltransferase (EC 2.1.1.37), encoded by WP_072469077.1.
- ATP + H2O + L-Methionine -> S-Adenosyl-L-methionine + Phosphate + Diphosphate in the cytosol. Methionine adenosyltransferase (EC 2.5.1.6), encoded by WP_002834885.1 or WP_072469501.1.
- Hydrogen peroxide + L-Methionine -> H2O + L-Methionine Sulfoxide in the cytosol. Methionine oxidation (spontaneous), spontaneous (no gene).
- L-Methionine Sulfoxide + Reduced thioredoxin -> H2O + L-Methionine + Oxidized thioredoxin in the cytosol. L-methionine-S-oxide reductase (EC 1.8.4.14), encoded by WP_072470003.1.
- Hydrogen peroxide + L-Methionine -> H2O + L-methionine-R-sulfoxide in the cytosol. Methionine oxidation 2 (spontaneous), spontaneous (no gene).
- L-methionine-R-sulfoxide + Reduced thioredoxin -> H2O + L-Methionine + Oxidized thioredoxin in the cytosol. L-methionine-R-sulfoxide reductase (EC 1.8.4.14), encoded by WP_072470003.1.
- 5-Methyltetrahydrofolate + L-Homocysteine -> H+ + L-Methionine + 5,6,7,8-Tetrahydrofolate in the cytosol. Methionine synthase (EC 2.1.1.13), encoded by WP_052098937.1 or WP_083553311.1.
- L-Homoserine + Succinyl-CoA -> CoA + O-Succinyl-L-homoserine in the cytosol. Homoserine O-succinyltransferase (EC 2.3.1.46), encoded by WP_072469924.1.
- L-Cysteine + O-Succinyl-L-homoserine -> L-Cystathionine + H+ + Succinate in the cytosol. O-succinylhomoserine lyase (L-cysteine) (EC 2.5.1.48), encoded by WP_072469925.1.
- L-Cystathionine + H2O -> 2-Oxobutanoate + L-Cysteine + Ammonium in the cytosol. Cystathionine g lyase (EC 4.4.1.1), no gene assigned.